Organism: Saccharum spontaneum
Source: MapMan bin assignment (PLAZA 5.0)

Genes assigned to this bin (3):
- Sspon.03G0004430-1A
- Sspon.03G0004430-2B
- Sspon.03G0004430-3C

MapMan bin: Cellular respiration > oxidative phosphorylation > NADH dehydrogenase complex > non-core modules > component P2
Identifier: 2.4.1.4.9
Parent bin: Cellular respiration > oxidative phosphorylation > NADH dehydrogenase complex > non-core modules
